Pathway: Aminoacyl-tRNA biosynthesis - Pyramidobacter piscolens
KEGG pathway ppio00970
Organism: Pyramidobacter piscolens (Prokaryotes > Bacteria > Synergistota > Pyramidobacter)
Derived from the reference map by orthology, which does not show that the pathway is active here.
Class: Genetic Information Processing > Translation

Reactions:
- L-Tyrosine => L-Tyrosyl-tRNA(Tyr). ATP + L-Tyrosine + tRNA(Tyr) <=> AMP + Diphosphate + L-Tyrosyl-tRNA(Tyr) (R02918, EC 6.1.1.1). Catalysed by tyrosyl-tRNA synthetase: tyrS (CE91St28_10110).
- L-Alanine => L-Alanyl-tRNA. ATP + L-Alanine + tRNA(Ala) <=> AMP + Diphosphate + L-Alanyl-tRNA (R03038, EC 6.1.1.7). Catalysed by alanyl-tRNA synthetase: CE91St28_05450, alaS (CE91St28_08870).
- L-Arginine => L-Arginyl-tRNA(Arg). ATP + L-Arginine + tRNA(Arg) <=> AMP + Diphosphate + L-Arginyl-tRNA(Arg) (R03646, EC 6.1.1.19). Catalysed by arginyl-tRNA synthetase: argS (CE91St28_19670).
- L-Asparagine => L-Asparaginyl-tRNA(Asn). ATP + L-Asparagine + tRNA(Asn) <=> AMP + Diphosphate + L-Asparaginyl-tRNA(Asn) (R03648, EC 6.1.1.22). Catalysed by asparaginyl-tRNA synthetase: asnS (CE91St28_01500).
- L-Asparaginyl-tRNA(Asn) => L-Aspartyl-tRNA(Asn). L-Asparaginyl-tRNA(Asn) + L-Glutamate + Orthophosphate + ADP <=> L-Aspartyl-tRNA(Asn) + L-Glutamine + ATP + H2O (R04212, EC 6.3.5.6). Catalysed by aspartyl-tRNA(Asn)/glutamyl-tRNA(Gln) amidotransferase subunit A: gatA (CE91St28_15820); aspartyl-tRNA(Asn)/glutamyl-tRNA(Gln) amidotransferase subunit B: gatB (CE91St28_15810); aspartyl-tRNA(Asn)/glutamyl-tRNA(Gln) amidotransferase subunit C: gatC (CE91St28_15830).
- L-Cysteine => L-Cysteinyl-tRNA(Cys). ATP + L-Cysteine + tRNA(Cys) <=> AMP + Diphosphate + L-Cysteinyl-tRNA(Cys) (R03650, EC 6.1.1.16). Catalysed by cysteinyl-tRNA synthetase: cysS (CE91St28_09680).
- Glutaminyl-tRNA => L-Glutamyl-tRNA(Gln). Glutaminyl-tRNA + L-Glutamate + Orthophosphate + ADP <=> L-Glutamyl-tRNA(Gln) + L-Glutamine + ATP + H2O (R03905, EC 6.3.5.7). Catalysed by aspartyl-tRNA(Asn)/glutamyl-tRNA(Gln) amidotransferase subunit A: gatA; aspartyl-tRNA(Asn)/glutamyl-tRNA(Gln) amidotransferase subunit B: gatB; aspartyl-tRNA(Asn)/glutamyl-tRNA(Gln) amidotransferase subunit C: gatC.
- Glycine => Glycyl-tRNA(Gly). ATP + Glycine + tRNA(Gly) <=> AMP + Diphosphate + Glycyl-tRNA(Gly) (R03654, EC 6.1.1.14). Catalysed by glycyl-tRNA synthetase alpha chain: glyQ (CE91St28_17300); glycyl-tRNA synthetase beta chain: glyS (CE91St28_17290).
- L-Histidine => L-Histidyl-tRNA(His). ATP + L-Histidine + tRNA(His) <=> AMP + Diphosphate + L-Histidyl-tRNA(His) (R03655, EC 6.1.1.21). Catalysed by histidyl-tRNA synthetase: hisS (CE91St28_07930).
- L-Isoleucine => L-Isoleucyl-tRNA(Ile). ATP + L-Isoleucine + tRNA(Ile) <=> AMP + Diphosphate + L-Isoleucyl-tRNA(Ile) (R03656, EC 6.1.1.5). Catalysed by isoleucyl-tRNA synthetase: ileS (CE91St28_12980).
- L-Leucine => L-Leucyl-tRNA. ATP + L-Leucine + tRNA(Leu) <=> AMP + Diphosphate + L-Leucyl-tRNA (R03657, EC 6.1.1.4). Catalysed by leucyl-tRNA synthetase: leuS (CE91St28_10220).
- L-Lysine => L-Lysyl-tRNA. ATP + L-Lysine + tRNA(Lys) <=> AMP + Diphosphate + L-Lysyl-tRNA (R03658, EC 6.1.1.6). Catalysed by lysyl-tRNA synthetase, class II: lysS (CE91St28_15850).
- L-Methionine => L-Methionyl-tRNA. ATP + L-Methionine + tRNA(Met) <=> AMP + Diphosphate + L-Methionyl-tRNA (R03659, EC 6.1.1.10). Catalysed by methionyl-tRNA synthetase: metG (CE91St28_05770).
- L-Methionyl-tRNA + 10-Formyltetrahydrofolate <=> Tetrahydrofolate + N-Formylmethionyl-tRNA (R03940, EC 2.1.2.9). Catalysed by methionyl-tRNA formyltransferase: fmt (CE91St28_08950).
- L-Phenylalanine => L-Phenylalanyl-tRNA(Phe). ATP + L-Phenylalanine + tRNA(Phe) <=> AMP + Diphosphate + L-Phenylalanyl-tRNA(Phe) (R03660, EC 6.1.1.20). Catalysed by phenylalanyl-tRNA synthetase alpha chain: pheS (CE91St28_13840); phenylalanyl-tRNA synthetase beta chain: pheT (CE91St28_13850).
- L-Proline => L-Prolyl-tRNA(Pro). ATP + L-Proline + tRNA(Pro) <=> AMP + Diphosphate + L-Prolyl-tRNA(Pro) (R03661, EC 6.1.1.15). Catalysed by prolyl-tRNA synthetase: CE91St28_15110, proS (CE91St28_21240).
- L-Serine => L-Seryl-tRNA(Ser). ATP + L-Serine + tRNA(Ser) <=> AMP + Diphosphate + L-Seryl-tRNA(Ser) (R03662, EC 6.1.1.11). Catalysed by seryl-tRNA synthetase: serS (CE91St28_09730).
- L-Threonine => L-Threonyl-tRNA(Thr). ATP + L-Threonine + tRNA(Thr) <=> AMP + Diphosphate + L-Threonyl-tRNA(Thr) (R03663, EC 6.1.1.3). Catalysed by threonyl-tRNA synthetase: thrS (CE91St28_13740).
- L-Tryptophan => L-Tryptophanyl-tRNA(Trp). ATP + L-Tryptophan + tRNA(Trp) <=> AMP + Diphosphate + L-Tryptophanyl-tRNA(Trp) (R03664, EC 6.1.1.2). Catalysed by tryptophanyl-tRNA synthetase: trpS (CE91St28_17940).
- L-Valine => L-Valyl-tRNA(Val). ATP + L-Valine + tRNA(Val) <=> AMP + Diphosphate + L-Valyl-tRNA(Val) (R03665, EC 6.1.1.9). Catalysed by valyl-tRNA synthetase: valS (CE91St28_13330).
- L-Aspartate => L-Aspartyl-tRNA(Asp). tRNA(Asp) + L-Aspartate + ATP <=> L-Aspartyl-tRNA(Asp) + Diphosphate + AMP (R05577, EC 6.1.1.12). Catalysed by aspartyl-tRNA synthetase: CE91St28_07940.
- L-Glutamate => L-Glutamyl-tRNA(Glu). tRNA(Glu) + L-Glutamate + ATP <=> L-Glutamyl-tRNA(Glu) + Diphosphate + AMP (R05578, EC 6.1.1.17). Catalysed by glutamyl-tRNA synthetase: gltX (CE91St28_13210).
- L-Serine => L-Seryl-tRNA(Sec). ATP + L-Serine + tRNA(Sec) <=> AMP + Diphosphate + L-Seryl-tRNA(Sec) (R08218, EC 6.1.1.11). Catalysed by seryl-tRNA synthetase: serS.
- L-Seryl-tRNA(Sec) => L-Selenocysteinyl-tRNA(Sec). L-Seryl-tRNA(Sec) + Selenophosphoric acid <=> L-Selenocysteinyl-tRNA(Sec) + Orthophosphate (R08219, EC 2.9.1.1). Catalysed by L-seryl-tRNA(Ser) seleniumtransferase: selA (CE91St28_18990).

Other genes on the map:
- CE91St28_t00170: tRNA-Ala [K14218]
- CE91St28_t00230: tRNA-Ala [K14218]
- CE91St28_t00560: tRNA-Ala [K14218]
- CE91St28_t00060: tRNA-Arg [K14219]
- CE91St28_t00070: tRNA-Arg [K14219]
- CE91St28_t00120: tRNA-Arg [K14219]
- CE91St28_t00260: tRNA-Arg [K14219]
- CE91St28_t00310: tRNA-Arg [K14219]
- CE91St28_t00380: tRNA-Asn [K14220]
- CE91St28_t00450: tRNA-Asn [K14220]
- CE91St28_t00490: tRNA-Asp [K14221]
- CE91St28_t00540: tRNA-Asp [K14221]
- CE91St28_t00460: tRNA-Cys [K14222]
- CE91St28_t00220: tRNA-Gln [K14223]
- CE91St28_t00300: tRNA-Gln [K14223]
- CE91St28_t00210: tRNA-Glu [K14224]
- CE91St28_t00350: tRNA-Glu [K14224]
- CE91St28_t00130: tRNA-Gly [K14225]
- CE91St28_t00250: tRNA-Gly [K14225]
- CE91St28_t00470: tRNA-Gly [K14225]
- CE91St28_t00550: tRNA-Gly [K14225]
- CE91St28_t00270: tRNA-His [K14226]
- CE91St28_t00020: tRNA-Leu [K14228]
- CE91St28_t00090: tRNA-Leu [K14228]
- CE91St28_t00110: tRNA-Leu [K14228]
- CE91St28_t00320: tRNA-Leu [K14228]
- CE91St28_t00330: tRNA-Leu [K14228]
- CE91St28_t00100: tRNA-Lys [K14229]
- CE91St28_t00280: tRNA-Lys [K14229]
- CE91St28_t00360: tRNA-Lys [K14229]
- CE91St28_t00140: tRNA-Met [K14230]
- CE91St28_t00150: tRNA-Met [K14230]
- CE91St28_t00440: tRNA-Met [K14230]
- CE91St28_t00480: tRNA-Phe [K14231]
- CE91St28_t00240: tRNA-Pro [K14232]
- CE91St28_t00370: tRNA-Pro [K14232]
- CE91St28_t00400: tRNA-Pro [K14232]
- CE91St28_t00030: tRNA-Ser [K14233]
- CE91St28_t00050: tRNA-Ser [K14233]
- CE91St28_t00080: tRNA-Ser [K14233]
- CE91St28_t00570: tRNA-Ser [K14233]
- CE91St28_t00180: tRNA-Thr [K14234]
- CE91St28_t00200: tRNA-Thr [K14234]
- CE91St28_t00340: tRNA-Thr [K14234]
- CE91St28_t00510: tRNA-Trp [K14235]
- CE91St28_t00190: tRNA-Tyr [K14236]
- CE91St28_t00410: tRNA-Val [K14237]
- CE91St28_t00420: tRNA-Val [K14237]
- CE91St28_t00430: tRNA-Val [K14237]
- CE91St28_t00500: tRNA-Val [K14237]
